Pathway: Thiamine metabolism - Deinococcus gobiensis
KEGG pathway dgo00730
Organism: Deinococcus gobiensis (Prokaryotes > Bacteria > Deinococcota > Deinococcus)
Genes are placed on KEGG's reference pathway by orthology. The organism may not use every step.
Class: Metabolism > Metabolism of cofactors and vitamins

## Reactions
- Thiamin monophosphate => Thiamine. Thiamin monophosphate + H2O <=> Thiamine + Orthophosphate (R02135, EC 3.1.3.1). Catalysed by alkaline phosphatase: DGo_CA0585.
- Thiamine => Thiamin diphosphate. ATP + Thiamine <=> AMP + Thiamin diphosphate (R00619, EC 2.7.6.2). Catalysed by thiamine pyrophosphokinase: thiN (DGo_CA0418).
- Thiamin diphosphate => Thiamin triphosphate. Thiamin diphosphate + ADP <=> Thiamin triphosphate + AMP (R11319, EC 2.7.4.3). Catalysed by adenylate kinase: kad (DGo_CA2569).
- D-Glyceraldehyde 3-phosphate + Pyruvate => 1-Deoxy-D-xylulose 5-phosphate. Pyruvate + D-Glyceraldehyde 3-phosphate <=> 1-Deoxy-D-xylulose 5-phosphate + CO2 (R05636, EC 2.2.1.7). Catalysed by 1-deoxy-D-xylulose-5-phosphate synthase: dxs (DGo_CA1513).
- [Enzyme]-cysteine + L-Cysteine => [Enzyme]-S-sulfanylcysteine. [Enzyme]-cysteine + L-Cysteine <=> [Enzyme]-S-sulfanylcysteine + L-Alanine (R07460, EC 2.8.1.7). Catalysed by cysteine desulfurase: DGo_CA0442.
